L-serine biosynthesis in Pelagibacterium halotolerans B2

Class: Amino-acid biosynthesis. Proteins placed by automatic annotation (unreviewed entries).

Sub-pathway: L-serine from 3-phospho-D-glycerate
Step 1 of 3: phosphoglycerate dehydrogenase (EC 1.1.1.95); 2-oxoglutarate reductase (EC 1.1.1.399). Genes: KKY_2432 (G4R960)
  (2R)-3-phosphoglycerate + NAD(+) = 3-phosphooxypyruvate + NADH + H(+) [RHEA:12641]
  (R)-2-hydroxyglutarate + NAD(+) = 2-oxoglutarate + NADH + H(+) [RHEA:49612]
Step 2 of 3: phosphoserine transaminase (EC 2.6.1.52). Genes: KKY_2434 (G4R962)
  O-phospho-L-serine + 2-oxoglutarate = 3-phosphooxypyruvate + L-glutamate [RHEA:14329]
  4-(phosphooxy)-L-threonine + 2-oxoglutarate = (R)-3-hydroxy-2-oxo-4-phosphooxybutanoate + L-glutamate [RHEA:16573]
Step 3 of 3: phosphoserine phosphatase (EC 3.1.3.3). Genes: KKY_1946 (G4RFB8)
  O-phospho-D-serine + H2O = D-serine + phosphate [RHEA:24873]
  O-phospho-L-serine + H2O = L-serine + phosphate [RHEA:21208]
